Pathway: Starch and sucrose metabolism - Halopseudomonas phragmitis
KEGG pathway ppha00500
Organism: Halopseudomonas phragmitis (Prokaryotes > Bacteria > other Gammaproteobacteria > Halopseudomonas)
Genes are placed on KEGG's reference pathway by orthology. The organism may not use every step.
Only part of this genome's gene assignments is listed here.
Class: Metabolism > Carbohydrate metabolism

Reactions:
  D-Glucose 1-phosphate <=> D-Glucose 6-phosphate (R08639, EC 5.4.2.2). Catalysed by phosphomannomutase / phosphoglucomutase: BVH74_05315.
  UDP-glucose => Cellulose. UDP-glucose + Cellulose <=> UDP + Cellulose (R02889, EC 2.4.1.12). Catalysed by cellulose synthase (UDP-forming): bcsA (BVH74_13620).
